EMBL GEMs Clostridium arbusti SL206: Galactose metabolism
Organism: Clostridium arbusti SL206
4 reactions and 3 genes.
The model file names no subsystems; reactions are grouped by the subsystem or pathway that their identifiers have in BiGG, VMH, KEGG or MetaCyc, so a group may be only a fragment of its pathway.

1. Galactose 1 phosphate uridylyltransferase (GALT), EC 2.7.7.64
   Alpha-D-Galactose 1-phosphate + H+ + UTP ⇌ Diphosphate + UDPgalactose  (cytosol)
   Genes: WP_010233281.1 or WP_010240627.1

2. Raffinose galactohydrolase (RAFGH), EC 3.2.1.22
   H2O + Raffinose → D-Galactose + Sucrose  (cytosol)
   Genes: WP_010233201.1

3. Beta-glucuronidase (tryptophanyl) (GLCAASE3)
   H2O + Tryptophanyl-beta-D-glucuronide → D-Glucuronate + H+ + L-Tryptophan  (cytosol)

4. Glucuronosyltransferase (tryptophanyl) (GLCURT)
   L-Tryptophan + UDP-D-glucuronate ⇌ UDP + Tryptophanyl-beta-D-glucuronide  (cytosol)

Genes: WP_010233281.1, WP_010240627.1, WP_010233201.1